Galactose metabolism - Pseudomonas luteola
KEGG pathway plul00052
Organism: Pseudomonas luteola (Prokaryotes > Bacteria > other Gammaproteobacteria > Pseudomonas)
The steps and any description are KEGG's general ones. This genome's genes are matched to them by orthology.
Class: Metabolism > Carbohydrate metabolism

[Galactonate degradation, De Ley-Doudoroff pathway, galactonate => glycerate-3P (module M00552, complete in this genome)]
(1) D-Galactonate => 2-Dehydro-3-deoxy-D-galactonate. D-Galactonate <=> 2-Dehydro-3-deoxy-D-galactonate + H2O (R03033, EC 4.2.1.6). Catalysed by galactonate dehydratase: dgoD (FOB45_25740).
(2) 2-Dehydro-3-deoxy-D-galactonate => 2-Dehydro-3-deoxy-6-phospho-D-galactonate. ATP + 2-Dehydro-3-deoxy-D-galactonate <=> ADP + 2-Dehydro-3-deoxy-6-phospho-D-galactonate (R03387, EC 2.7.1.58). Catalysed by 2-dehydro-3-deoxygalactonokinase: FOB45_25730.
(3) 2-Dehydro-3-deoxy-6-phospho-D-galactonate => D-Glyceraldehyde 3-phosphate. 2-Dehydro-3-deoxy-6-phospho-D-galactonate <=> Pyruvate + D-Glyceraldehyde 3-phosphate (R01064, EC 4.1.2.21). Catalysed by 2-dehydro-3-deoxyphosphogalactonate aldolase: FOB45_25735.
(4) D-Glyceraldehyde 3-phosphate => 3-Phospho-D-glyceroyl phosphate. D-Glyceraldehyde 3-phosphate + Orthophosphate + NAD+ <=> 3-Phospho-D-glyceroyl phosphate + NADH + H+ (R01061, EC 1.2.1.12). Catalysed by glyceraldehyde 3-phosphate dehydrogenase (phosphorylating): gap (FOB45_14710), FOB45_18465.
(5) 3-Phospho-D-glyceroyl phosphate => 3-Phospho-D-glycerate. ATP + 3-Phospho-D-glycerate <=> ADP + 3-Phospho-D-glyceroyl phosphate (R01512, EC 2.7.2.3). Catalysed by phosphoglycerate kinase: FOB45_26545.

[UDP-Galf biosynthesis, UDP-Glc => UDP-Galf (module M01004, complete in this genome)]
(1) UDP-glucose <=> UDP-alpha-D-galactose (R00291, EC 5.1.3.2). Catalysed by UDP-glucose 4-epimerase: FOB45_23065, FOB45_24550, galE (FOB45_14825).
(2) UDP-alpha-D-galactose <=> UDP-alpha-D-galactofuranose (R00505, EC 5.4.99.9). Catalysed by UDP-galactopyranose mutase: glf (FOB45_14835).

[Further reactions]
- D-Galactose <=> alpha-D-Galactose (R10619, EC 5.1.3.3). Catalysed by aldose 1-epimerase: FOB45_18100, FOB45_04335.
- D-Galactose => D-Galactono-1,4-lactone. D-Galactose + NAD+ <=> D-Galactono-1,4-lactone + NADH + H+ (R01094, EC 1.1.1.48). Catalysed by D-galactose 1-dehydrogenase: FOB45_10870.
- D-Galactose => D-Galactono-1,4-lactone. D-Galactose + NADP+ <=> D-Galactono-1,4-lactone + NADPH + H+ (R01097, EC 1.1.1.48). Catalysed by D-galactose 1-dehydrogenase: FOB45_10870.
- alpha-D-Glucose <=> alpha-D-Glucose 6-phosphate. ATP + alpha-D-Glucose <=> ADP + alpha-D-Glucose 6-phosphate (R01786, EC 2.7.1.2). Catalysed by glucokinase: FOB45_14720.
- D-Glucose 1-phosphate <=> UDP-glucose. UTP + D-Glucose 1-phosphate <=> Diphosphate + UDP-glucose (R00289, EC 2.7.7.9). Catalysed by UTP--glucose-1-phosphate uridylyltransferase: galU (FOB45_16550).
- D-Glucose 1-phosphate <=> alpha-D-Glucose 6-phosphate (R00959, EC 5.4.2.2). Catalysed by phosphoglucomutase: FOB45_06355; phosphomannomutase / phosphoglucomutase: FOB45_24710.

[Compounds on the reference map, across all species]
UDP-glucose; D-Glucose; UDP-alpha-D-galactose; D-Fructose 6-phosphate; Sucrose; D-Fructose; D-Glucose 1-phosphate; Glycerone phosphate; Glycerol; D-Glyceraldehyde 3-phosphate; D-Galactose; myo-Inositol; D-Mannose; Lactose; alpha-D-Glucose; alpha-D-Galactose 1-phosphate; Raffinose; D-Glyceraldehyde; alpha-D-Glucose 6-phosphate; D-Sorbitol; D-Tagatose; D-Galactonate; alpha-D-Galactose; D-Tagatose 6-phosphate; D-Galactose 6-phosphate; N-Acetyl-D-galactosamine; 2-Dehydro-3-deoxy-D-galactonate; alpha-D-Galactosyl-(1->3)-1D-myo-inositol; 2-Dehydro-3-deoxy-6-phospho-D-galactonate; Stachyose; Galactitol; D-Galactosamine; D-Galactono-1,5-lactone; D-Galactono-1,4-lactone; UDP-alpha-D-galactofuranose; D-Tagatose 1,6-bisphosphate; Lactose 6'-phosphate; Melibiitol; Epimelibiose; 3-beta-D-Galactosyl-sn-glycerol; Melibiose; D-Gal alpha 1->6D-Gal alpha 1->6D-Glucose; Galactan; Galactitol 1-phosphate; N-Acetyl-D-galactosamine 6-phosphate; D-Galactosamine 6-phosphate

[Modules complete in this genome]
- Galactonate degradation, De Ley-Doudoroff pathway, galactonate => glycerate-3P (M00552)
- UDP-Galf biosynthesis, UDP-Glc => UDP-Galf (M01004)

[Related pathways]
- Glycolysis / Gluconeogenesis; Pentose phosphate pathway; Pentose and glucuronate interconversions; Fructose and mannose metabolism; Amino sugar and nucleotide sugar metabolism
